One subsystem of EMBL GEMs Phaeobacter gallaeciensis DSM 26640, a genome-scale metabolic model of Phaeobacter gallaeciensis DSM 26640: 4 reactions and 4 genes.
The model file names no subsystems; reactions are grouped by the subsystem or pathway that their identifiers have in BiGG, VMH, KEGG or MetaCyc, so a group may be only a fragment of its pathway.

1. L-alanine dehydrogenase, EC 1.4.1.1
   L-Alanine + H2O + Nicotinamide adenine dinucleotide → H+ + Nicotinamide adenine dinucleotide - reduced + Ammonium + Pyruvate  (cytosol)
   Genes: ald [WP_024095887_1]

2. Ornithine transacetylase, EC 2.3.1.35
   N2-Acetyl-L-ornithine + L-Glutamate ⇌ N-Acetyl-L-glutamate + Ornithine  (cytosol)
   Genes: GAL_RS06990 [WP_024096885_1] or argJ [WP_024098839_1]

3. Phenylacetate-CoA ligase (hydroxyphenylacetate), EC 6.2.1.-
   ATP + Coenzyme A + 4-Hydroxyphenylacetate → AMP + Diphosphate + 4 Hydroxyphenylacetyl CoA C29H42N7O18P3S  (cytosol)
   Genes: GAL_RS16225 [WP_024098643_1]

4. Phosphoserine:homoserine phosphotransferase
   L-Homoserine + O-Phospho-L-serine → O-Phospho-L-homoserine + L-Serine  (cytosol)

Subsystem: Amino Acid Metabolism